A KEGG organism pathway
Organism: Pseudanabaena sp. ABRG5-3 (Prokaryotes > Bacteria > Cyanobacteriota > Pseudanabaena)
Projected from a reference pathway through KEGG orthologs, so not all of it need apply to this organism.

[Reactions]
* UDP-glucose <=> UDP-glucuronate. UDP-glucose + H2O + 2 NAD+ <=> UDP-glucuronate + 2 NADH + 2 H+ (R00286, EC 1.1.1.22). Catalysed by UDPglucose 6-dehydrogenase: ABRG53_3979.
* D-Glucose 1-phosphate => UDP-glucose. UTP + D-Glucose 1-phosphate <=> Diphosphate + UDP-glucose (R00289, EC 2.7.7.9). Catalysed by UTP---glucose-1-phosphate uridylyltransferase: ABRG53_0754.
* D-Ribulose 5-phosphate <=> D-Xylulose 5-phosphate (R01529, EC 5.1.3.1). Catalysed by ribulose-phosphate 3-epimerase: rpe (ABRG53_2895).
* D-Ribulose <=> D-Ribulose 5-phosphate. ATP + D-Ribulose <=> ADP + D-Ribulose 5-phosphate (R01526, EC 2.7.1.47). Catalysed by D-ribulokinase: ABRG53_2692.

The pathway described above: Pentose and glucuronate interconversions - Pseudanabaena sp. ABRG5-3
KEGG pathway pser00040
Class: Metabolism > Carbohydrate metabolism
